# RNA biosynthesis > transcriptional regulation > transcription factor (MADS/AGL)

Organism: Elaeis guineensis
Source: MapMan bin assignment (PLAZA 5.0)

Genes assigned to this bin (51):
p5.00_sc00060_p0019, p5.00_sc00016_p0004, p5.00_sc00152_p0030, p5.00_sc00036_p0012, p5.00_sc00001_p0607, p5.00_sc00042_p0115, p5.00_sc00152_p0029, p5.00_sc00025_p0062, p5.00_sc00113_p0034, p5.00_sc00016_p0008, p5.00_sc00016_p0007, p5.00_sc00272_p0021, p5.00_sc00013_p0095, p5.00_sc00034_p0073, p5.00_sc00243_p0006, p5.00_sc00135_p0027, p5.00_sc00011_p0109, p5.00_sc02079_p0001, p5.00_sc00322_p0006, p5.00_sc00019_p0240, p5.00_sc00073_p0071, p5.00_sc00123_p0034, p5.00_sc00029_p0054, p5.00_sc00004_p0401, p5.00_sc00031_p0089,
p5.00_sc00123_p0036, p5.00_sc00060_p0108, p5.00_sc00732_p0001, p5.00_sc04787_p0001, p5.00_sc00151_p0064, p5.00_sc00049_p0066, p5.00_sc00366_p0003, p5.00_sc00010_p0045, p5.00_sc00025_p0099, p5.00_sc00122_p0032, p5.00_sc00059_p0084, p5.00_sc00190_p0003, p5.00_sc00051_p0055, p5.00_sc00034_p0065, p5.00_sc00060_p0087, p5.00_sc00123_p0035, p5.00_sc00148_p0032, p5.00_sc00011_p0048, p5.00_sc00095_p0029, p5.00_sc00034_p0072, p5.00_sc00052_p0045, p5.00_sc02424_p0002, p5.00_sc00013_p0094, p5.00_sc00001_p0175, p5.00_sc00095_p0028,
p5.00_sc00060_p0016

Identifier: 15.5.14
Parent bin: RNA biosynthesis > transcriptional regulation
